One subsystem of Path2Models BMID000000141859, a genome-scale metabolic model of Malassezia globosa (strain ATCC MYA-4612 / CBS 7966): 11 reactions and 9 genes.
The model assigns no subsystems; reactions are grouped by the KEGG pathway of their KEGG reaction, so a group may be only a fragment of its pathway. Arrows are two-way because the pipeline did not curate directions.

1. ATP:(R)-glycerate 3-phosphotransferase, EC 2.7.1.31
   H(+) + 3-phospho-D-glycerate + ADP <=> D-glycerate + ATP  (intracellular)
   Genes: MGL_1787
   KEGG R01514

2. D-Glyceraldehyde:NAD+ oxidoreductase, EC 1.2.1.3
   H2O + D-glyceraldehyde + NAD(+) <=> 2 H(+) + NADH(2-) + D-glycerate  (intracellular)
   Genes: MGL_1733
   KEGG R01752

3. ATP:glycerone phosphotransferase, EC 2.7.1.29
   H(+) + ADP + glycerone phosphate <=> ATP + glycerone  (intracellular)
   Genes: MGL_0770
   KEGG R01011

4. Phospholipid:1,2-diacyl-sn-glycerol O-acyltransferase, EC 2.3.1.158
   H(+) + phospholipid derivative + 1,2-diacyl-sn-glycerol <=> a triacylglycerol + monoacylglycerol phosphate  (intracellular)
   Genes: MGL_3157
   KEGG R05333

5. triacylglycerol acylhydrolase, EC 3.1.1.3, 3.1.1.34, 3.1.1.79
   H2O + a triacylglycerol <=> H(+) + 1,2-diacyl-sn-glycerol + fatty acid anion  (intracellular)
   Genes: MGL_4063
   KEGG R01369, R02250

6. 1,2-diacyl-sn-glycerol 3-phosphate phosphohydrolase, EC 3.1.3.4, 3.1.3.81
   1,2-diacyl-sn-glycerol + phosphate <=> a 1,2-diacylglycerol-3-phosphate + H2O  (intracellular)
   Genes: MGL_2511
   KEGG R02239

7. acyl-CoA:1-acyl-sn-glycerol-3-phosphate 2-O-acyltransferase, EC 2.3.1.51
   a 1,2-diacylglycerol-3-phosphate + CoA <=> 1-acyl-sn-glycerol 3-phosphate + acyl-CoA  (intracellular)
   Genes: MGL_1418 or MGL_3009
   KEGG R02241

8. acyl-CoA:sn-glycerol-3-phosphate 1-O-acyltransferase, EC 2.3.1.15
   CoA + 1-acyl-sn-glycerol 3-phosphate <=> acyl-CoA + sn-glycerol 3-phosphate(2-)  (intracellular)
   Genes: MGL_2378
   KEGG R00851

9. acyl-CoA:1,2-diacyl-sn-glycerol O-acyltransferase, EC 2.3.1.20
   CoA + a triacylglycerol <=> acyl-CoA + 1,2-diacyl-sn-glycerol  (intracellular)
   Genes: MGL_4063
   KEGG R02251

10. 1,2-diacyl-sn-glycerol acylhydrolase, EC 3.1.1.-, 3.1.1.3, 3.1.1.79
   H2O + 1,2-diacyl-sn-glycerol <=> H(+) + a monoacylglycerol + fatty acid anion  (intracellular)
   Genes: MGL_4063
   KEGG R02687, R05209

11. ATP:1,2-diacylglycerol 3-phosphotransferase, EC 2.7.1.107
   H(+) + a 1,2-diacylglycerol-3-phosphate + ADP <=> ATP + 1,2-diacyl-sn-glycerol  (intracellular)
   Genes: MGL_2511
   KEGG R02240

Genes: MGL_1787, MGL_3157, MGL_4063, MGL_2511, MGL_1418, MGL_3009, MGL_2378, MGL_0770, MGL_1733

Subsystem: Glycerolipid metabolism